TRNA-queuosine biosynthesis in Algoriphagus hitonicola

Class: tRNA modification. Proteins placed by automatic annotation (unreviewed entries).

Member: tRNA-guanosine(34) preQ1 transglycosylase (EC 2.4.2.29). Genes: tgt (SAMN04487988_109159, A0A1I2VH47)
  7-aminomethyl-7-carbaguanine + guanosine(34) in tRNA = 7-aminomethyl-7-carbaguanosine(34) in tRNA + guanine [RHEA:24104]
Member: S-adenosylmethionine:tRNA ribosyltransferase-isomerase (EC 2.4.99.17). Genes: queA (SAMN04487988_11249, A0A1I2WDH1), queA (SAMN04487988_11818, A0A1I2XDI7)
  7-aminomethyl-7-carbaguanosine(34) in tRNA + S-adenosyl-L-methionine = epoxyqueuosine(34) in tRNA + adenine + L-methionine + 2 H(+) [RHEA:32155]
Member: epoxyqueuosine reductase (EC 1.17.99.6). Genes: queG (SAMN04487988_102307, A0A1I2QRV7)
  epoxyqueuosine(34) in tRNA + AH2 = queuosine(34) in tRNA + A + H2O [RHEA:32159]
